Terpenoid backbone biosynthesis - Opisthocomus hoazin (hoatzin)
KEGG pathway oha00900
Organism: Opisthocomus hoazin (hoatzin) (Eukaryotes > Animals > Birds > other Neoaves)
The steps and any description are KEGG's general ones. This genome's genes are matched to them by orthology.
Class: Metabolism > Metabolism of terpenoids and polyketides

[C5 isoprenoid biosynthesis, mevalonate pathway (module M00095, partly present)]
(1) Acetyl-CoA <=> Acetoacetyl-CoA. 2 Acetyl-CoA <=> CoA + Acetoacetyl-CoA (R00238, EC 2.3.1.9). Catalysed by acetyl-CoA C-acetyltransferase: ACAT1 (104333069), ACAT2 (104334702).
(2) Acetoacetyl-CoA + Acetyl-CoA => (S)-3-Hydroxy-3-methylglutaryl-CoA. (S)-3-Hydroxy-3-methylglutaryl-CoA + CoA <=> Acetyl-CoA + H2O + Acetoacetyl-CoA (R01978, EC 2.3.3.10). Catalysed by hydroxymethylglutaryl-CoA synthase: HMGCS2 (104333722), HMGCS1 (104337695).
(3) (S)-3-Hydroxy-3-methylglutaryl-CoA => (R)-Mevalonate. (R)-Mevalonate + CoA + 2 NADP+ <=> (S)-3-Hydroxy-3-methylglutaryl-CoA + 2 NADPH + 2 H+ (R02082, EC 1.1.1.34). Catalysed by hydroxymethylglutaryl-CoA reductase (NADPH): HMGCR (104331138).
(4) (R)-Mevalonate => (R)-5-Phosphomevalonate. ATP + (R)-Mevalonate <=> ADP + (R)-5-Phosphomevalonate (R02245, EC 2.7.1.36). Catalysed by mevalonate kinase: MVK (104327797).
(5) (R)-5-Phosphomevalonate => (R)-5-Diphosphomevalonate. Reaction R03245. No gene is listed for this step.
(6) (R)-5-Diphosphomevalonate => Isopentenyl diphosphate. Reaction R01121. No gene is listed for this step.
(7) Isopentenyl diphosphate <=> Dimethylallyl diphosphate (R01123, EC 5.3.3.2). Catalysed by isopentenyl-diphosphate Delta-isomerase: IDI1 (104339023).

[C10-C20 isoprenoid biosynthesis, bacteria (module M00364, partly present)]
(1) Dimethylallyl diphosphate + Isopentenyl diphosphate => Geranyl diphosphate. Dimethylallyl diphosphate + Isopentenyl diphosphate <=> Diphosphate + Geranyl diphosphate (R01658, EC 2.5.1.1). Catalysed by geranylgeranyl diphosphate synthase, type III: GGPS1 (104328288).
(2) Geranyl diphosphate + Isopentenyl diphosphate => trans,trans-Farnesyl diphosphate. Geranyl diphosphate + Isopentenyl diphosphate <=> Diphosphate + trans,trans-Farnesyl diphosphate (R02003, EC 2.5.1.10). Catalysed by geranylgeranyl diphosphate synthase, type III: GGPS1.
(3) trans,trans-Farnesyl diphosphate + Isopentenyl diphosphate => Geranylgeranyl diphosphate. trans,trans-Farnesyl diphosphate + Isopentenyl diphosphate <=> Diphosphate + Geranylgeranyl diphosphate (R02061, EC 2.5.1.29). Catalysed by geranylgeranyl diphosphate synthase, type III: GGPS1.

[Further reactions]
  trans,trans-Farnesyl diphosphate => ditrans,polycis-Polyprenyl diphosphate. trans,trans-Farnesyl diphosphate + n Isopentenyl diphosphate <=> ditrans,polycis-Polyprenyl diphosphate + n Diphosphate (R05556, EC 2.5.1.87). Catalysed by ditrans,polycis-polyprenyl diphosphate synthase: DHDDS (104337492); dehydrodolichyl diphosphate syntase complex subunit NUS1: NUS1 (104338781).
  trans,trans-Farnesyl diphosphate => all-trans-Decaprenyl diphosphate. trans,trans-Farnesyl diphosphate + 7 Isopentenyl diphosphate <=> all-trans-Decaprenyl diphosphate + 7 Diphosphate (R09249, EC 2.5.1.91). Catalysed by decaprenyl-diphosphate synthase subunit 1: PDSS1 (104339004); decaprenyl-diphosphate synthase subunit 2: PDSS2 (104331744).
  trans,trans-Farnesyl diphosphate => S-Farnesyl protein. trans,trans-Farnesyl diphosphate + Protein-cysteine <=> S-Farnesyl protein + Diphosphate (R09844, EC 2.5.1.58). Catalysed by protein farnesyltransferase/geranylgeranyltransferase type-1 subunit alpha: 104333561.
  S-Farnesyl protein => Protein C-terminal S-farnesyl-L-cysteine. S-Farnesyl protein + H2O <=> Protein C-terminal S-farnesyl-L-cysteine + Peptide (R09845, EC 3.4.24.84). Catalysed by STE24 endopeptidase: ZMPSTE24 (104328072).
  Protein C-terminal S-farnesyl-L-cysteine => Protein C-terminal S-farnesyl-L-cysteine methyl ester. S-Adenosyl-L-methionine + Protein C-terminal S-farnesyl-L-cysteine <=> S-Adenosyl-L-homocysteine + Protein C-terminal S-farnesyl-L-cysteine methyl ester (R04496, EC 2.1.1.100). Catalysed by protein-S-isoprenylcysteine O-methyltransferase: ICMT (104333813).
  Farnesylcysteine => 2-trans,6-trans-Farnesal. Farnesylcysteine + Oxygen + H2O <=> 2-trans,6-trans-Farnesal + L-Cysteine + Hydrogen peroxide (R09562, EC 1.8.3.5, 1.8.3.6). Catalysed by prenylcysteine oxidase / farnesylcysteine lyase: PCYOX1L (104330563), PCYOX1 (104332565).
